Reactions with no subsystem in Panthera pardus
Subsystem of 9691 (GEMsforTrophicLevels), a genome-scale metabolic model of Panthera pardus. It holds 3 reactions.

reaction | equation | compartment | EC | gene rule | PMID
R01861: 3'-Phosphoadenylyl-sulfate:benzenamine N-sulfotransferase | aniline + PAPS <-> PAP + Benzenamine sulfate | cytosol | 2.8.2.3 | - | -
R06145 | N-Acetyllactosamine (G00246) + UDP-D-galactose <-> Linear B type 2 trisaccharide + UDP (G10619) | cytosol | 2.4.1.87 | - | -
R10053: L-gulono-1,4-lactone:oxygen 3-oxidoreductase | L-gulono-1,4-lactone + O2 <-> ascorbate + H2O2 | cytosol | 1.1.3.8 | - | -